D-glutamine and D-glutamate metabolic pathway
Mus musculus, Rat Genome Database Pathway Ontology annotations

Those metabolic reactions involving D-glutamine and D-glutamate as depicted in the KEGG diagram. D-glutamic acid is naturally found primarily in the cell wall of certain bacteria.

Identifier: PW:0000081
Parent terms: is a metabolic pathway of other amino acids
Evidence codes: IEA electronic annotation

Genes annotated directly (3):
- Gls (glutaminase): IEA from KEGG
- Gls2 (glutaminase 2 (liver, mitochondrial)): IEA from KEGG
- Glud1 (glutamate dehydrogenase 1): IEA from KEGG
